One subsystem of 480036.3 (emmamglass/ProbioticsAndWomensHealth), a genome-scale metabolic model of Nocardia blacklockiae: 9 reactions and 20 genes.
The model file names no subsystems; reactions are grouped by the subsystem or pathway that their identifiers have in BiGG, VMH, KEGG or MetaCyc, so a group may be only a fragment of its pathway.
Identifiers like lrs:PX52LOC_04805 are KEGG genes, often of other species, which seem to stand in for this genome's matching genes.

1. Nitrile aminohydrolase, EC 3.5.5.1, 3.5.5.2, 3.5.5.5
   R-CN + 2 H2O <=> NH3 + Carboxylic acid  (cytosol)
   Genes: lrs:PX52LOC_04805

2. Cyanate Lyase, EC 4.2.1.104
   Cyanate + H+ + H2CO3 <=> CO2 + Carbamate  (cytosol)
   Genes: snw:BBN63_02050

3. ATP:carbamate phosphotransferase, EC 2.7.2.2
   Carbamate + ATP <=> ADP + Carbamoylphosphate  (cytosol)
   Genes: nno:NONO_c45200 or haxi:HAALTHF_04080n or fsy:FsymDg_3316 or min:Minf_1932 or ntp:CRH09_22470

4. ethylnitronate:oxygen 2-oxidoreductase (nitrite-forming), EC 1.13.12.16
   Ethylnitronate + O2 + H+ + FMNH2 <=> H2O + FMN + Acetaldehyde + Nitrite  (cytosol)
   Genes: ntp:CRH09_04930 or reh:H16_B0364 or tbh:Tbon_12450 or reh:H16_B0658 or nah:F5544_37375

5. ammonium-hydroxide:NADP+ oxidoreductase, EC 1.7.1.4
   Nitrite + 3 NADH + 4 H+ => NH4OH + H2O + 3 NAD  (cytosol)
   Genes: nno:NONO_c14150 or nno:NONO_c14140 or daf:Desaf_3076 or mnv:MNVI_09550 or msl:Msil_3774

6. Nitrite Reductase (No-Forming), EC 1.7.2.1
   Cytochrome c2+ + H+ + Nitrite <=> Cytochrome c3+ + NO + H2O  (cytosol)
   Genes: nvn:NVIE_019250

7. Nitric-Oxide:Oxidized Azurin Oxidoreductase, EC 1.7.2.1
   Oxidized azurin + H2O + NO <=> Reduced azurin + H+ + Nitrite  (cytosol)
   Genes: nvn:NVIE_019250

8. Nitrite:ferredoxin oxidoreductase, EC 1.7.7.2
   H2O + Nitrite + 2 Oxidizedferredoxin <=> 3 H+ + Nitrate + 2 Reducedferredoxin  (cytosol)
   Genes: agv:OJF2_33350

9. reduced ferredoxin:dinitrogen oxidoreductase (ATP-hydrolysing), EC 1.18.6.1
   N2 + 16 H2O + 16 ATP + 8 Reducedferredoxin <=> 16 ADP + 16 Phosphate + 2 NH3 + 6 H+ + 8 Oxidizedferredoxin + H2  (cytosol)
   Genes: geo:Geob_2455

Genes: nno:NONO_c14150, nno:NONO_c14140, daf:Desaf_3076, mnv:MNVI_09550, msl:Msil_3774, nno:NONO_c45200, haxi:HAALTHF_04080n, fsy:FsymDg_3316, min:Minf_1932, ntp:CRH09_22470, nvn:NVIE_019250, lrs:PX52LOC_04805, snw:BBN63_02050, ntp:CRH09_04930, reh:H16_B0364, tbh:Tbon_12450, reh:H16_B0658, nah:F5544_37375, agv:OJF2_33350, geo:Geob_2455

Subsystem: Nitrogen metabolism